A KEGG organism pathway
Organism: Verrucomicrobium sp. GAS474 (Prokaryotes > Bacteria > Verrucomicrobiota > Verrucomicrobium)
Projected from a reference pathway through KEGG orthologs, so not all of it need apply to this organism.

Reactions
  Palmitoyl-CoA => Hexadecanoic acid. Palmitoyl-CoA + H2O <=> CoA + Hexadecanoic acid (R01274, EC 3.1.2.2, 3.1.2.-). Catalysed by acyl-CoA thioesterase I: SAMN05444156_1721.
  Stearoyl-CoA => Oleoyl-CoA. Stearoyl-CoA + 2 Ferrocytochrome b5 + Oxygen + 2 H+ <=> Oleoyl-CoA + 2 Ferricytochrome b5 + 2 H2O (R02222, EC 1.14.19.1). Catalysed by stearoyl-CoA desaturase (Delta-9 desaturase): SAMN05444156_2589.
  Palmitoyl-CoA => Palmitoleoyl-CoA. Palmitoyl-CoA + 2 Ferrocytochrome b5 + Oxygen + 2 H+ <=> Palmitoleoyl-CoA + 2 Ferricytochrome b5 + 2 H2O (R12173, EC 1.14.19.1). Catalysed by stearoyl-CoA desaturase (Delta-9 desaturase): SAMN05444156_2589.

The pathway described above: Biosynthesis of unsaturated fatty acids - Verrucomicrobium sp. GAS474
KEGG pathway veg01040
Class: Metabolism > Lipid metabolism
